Organism: Xanthomonas hortorum pv. vitians. Proteins placed by automatic annotation (unreviewed entries).

Sub-pathway: KDO(2)-lipid A from CMP-3-deoxy-D-manno-octulosonate and lipid IV(A)
Step 3 of 4: Kdo2-lipid IVA acyltransferase (EC 2.3.1.241). Genes: lpxL (CFBP498_45860, A0A6V7FB56)
  an alpha-Kdo-(2->4)-alpha-Kdo-(2->6)-lipid IVA + a fatty acyl-[ACP] = an alpha-Kdo-(2->4)-alpha-Kdo-(2->6)-(acyl)-lipid IVA + holo-[ACP] [RHEA:69396]

Not placed at a step:
Other members. Genes: acpP (CFBP498_19770, A0A6V7D3L5)

Pathway: KDO(2)-lipid A biosynthesis (glycolipid biosynthesis) in Xanthomonas hortorum pv. vitians.
